Organism: Solanum tuberosum. Proteins placed by automatic annotation (unreviewed entries).

Member: glutathione gamma-glutamate hydrolase (EC 3.4.19.13); gamma-glutamyltransferase (EC 2.3.2.2). Genes: LOC102581214 (M0ZHA9), LOC102597338 (M1CYB5)
  an S-substituted glutathione + H2O = an S-substituted L-cysteinylglycine + L-glutamate [RHEA:59468]
  glutathione + H2O = L-cysteinylglycine + L-glutamate [RHEA:28807]
  an N-terminal (5-L-glutamyl)-[peptide] + an alpha-amino acid = 5-L-glutamyl amino acid + an N-terminal L-alpha-aminoacyl-[peptide] [RHEA:23904]

Pathway: glutathione metabolism (sulfur metabolism) in Solanum tuberosum.
